Pyrimidine synthesis in Mycoplasma pneumoniae M129 B7
Subsystem of AGORA2 Mycoplasma pneumoniae M129 B7, a genome-scale metabolic model of Mycoplasma pneumoniae M129 B7, version 2.01. It holds 4 reactions and 5 genes.
Reactions are grouped by the subsystem they have in other AGORA2 strains.

- ATP + Uridine → ADP + H+ + UMP in the cytoplasm. Uridine Kinase (ATP:Uridine) (EC 2.7.1.213, 2.7.1.48), encoded by udk or C985_RS03235.
- GTP + Uridine → GDP + H+ + UMP in the cytoplasm. uridine kinase (GTP:Uridine) (EC 2.7.1.48), encoded by C985_RS03235 or udk.
- ITP(3-) + Uridine → H+ + IDP(3-) + UMP in the cytoplasm. uridine kinase (ITP:Uridine) (EC 2.7.1.48), encoded by C985_RS03235 or udk.
- alpha-D-Ribose 5-phosphate + uracil ⇌ H2O + Pseudouridine 5-phosphate in the cytoplasm. yUMP synthetase (EC 4.2.1.70), encoded by (C985_RS01130 and unknown genes and C985_RS01650 and unknown genes and C985_RS03165 and unknown gene).

Genes: udk, C985_RS03235, C985_RS01130, C985_RS01650, C985_RS03165